Organism: Abyssalbus ytuae MT3330, genome GCF_022807975.1 (Bacteroidota); 1 of 4 orthologous groups of one pathway present.

- TamB, Autotransporter translocation and assembly protein TamB (COG2911): MQE35_RS10265 (WP_255841279.1, 1665 aa), MQE35_RS15650 (WP_255842431.1, 1466 aa)
Not found in this genome: FhaC (COG2831), Hia (COG5295), EstA (COG5571)

Pathway or system: Type V secretion system.
